Organism: Brevundimonas abyssalis TAR-001. Proteins placed by automatic annotation (unreviewed entries).

Sub-pathway: 5-aminolevulinate from glycine
Step 1 of 1: 5-aminolevulinate synthase (EC 2.3.1.37). Genes: MBEBAB_1561 (A0A8E0NB69)
  succinyl-CoA + glycine + H(+) = 5-aminolevulinate + CO2 + CoA [RHEA:12921]

Sub-pathway: coproporphyrinogen-III from 5-aminolevulinate
Step 2 of 4: hydroxymethylbilane synthase (EC 2.5.1.61). Genes: hemC (MBEBAB_2509, A0A8E0NDE8)
  4 porphobilinogen + H2O = hydroxymethylbilane + 4 NH4(+) [RHEA:13185]
Step 4 of 4: uroporphyrinogen decarboxylase (EC 4.1.1.37). Genes: hemE (MBEBAB_1135, A0A8E0KL87)
  uroporphyrinogen III + 4 H(+) = coproporphyrinogen III + 4 CO2 [RHEA:19865]

Sub-pathway: protoporphyrinogen-IX from coproporphyrinogen-III (AdoMet route)
Step 1 of 1: coproporphyrinogen dehydrogenase (EC 1.3.98.3). Genes: MBEBAB_2344 (A0A8E0ND41)
  coproporphyrinogen III + 2 S-adenosyl-L-methionine = protoporphyrinogen IX + 2 5'-deoxyadenosine + 2 L-methionine + 2 CO2 [RHEA:15425]

Sub-pathway: protoporphyrinogen-IX from coproporphyrinogen-III (O2 route)
Step 1 of 1: coproporphyrinogen oxidase (EC 1.3.3.3). Genes: hemF (MBEBAB_0130, A0A8E0KJB1)
  coproporphyrinogen III + O2 + 2 H(+) = protoporphyrinogen IX + 2 CO2 + 2 H2O [RHEA:18257]

Sub-pathway: protoporphyrin-IX from protoporphyrinogen-IX
Step 1 of 1. Genes: MBEBAB_1137 (A0A8E0NBC1)
  protoporphyrinogen IX + 3 A = protoporphyrin IX + 3 AH2 [RHEA:62000]

Pathway: protoporphyrin-IX biosynthesis (porphyrin-containing compound metabolism) in Brevundimonas abyssalis TAR-001.
